Polyketide sugar unit biosynthesis - Porphyromonas crevioricanis
KEGG pathway pcre00523
Organism: Porphyromonas crevioricanis (Prokaryotes > Bacteria > Bacteroidota > Porphyromonas)
The steps and any description are KEGG's general ones. This genome's genes are matched to them by orthology.
Class: Metabolism > Metabolism of terpenoids and polyketides

## dTDP-L-Rha biosynthesis, Glc-1P => dTDP-L-Rha (module M00793, complete in this genome)
1. D-Glucose 1-phosphate => dTDP-glucose. dTTP + D-Glucose 1-phosphate <=> Diphosphate + dTDP-glucose (R02328, EC 2.7.7.24). Catalysed by glucose-1-phosphate thymidylyltransferase: rmlA2 (NCTC12858_00850).
2. dTDP-glucose => dTDP-4-oxo-6-deoxy-D-glucose. dTDP-glucose <=> dTDP-4-oxo-6-deoxy-D-glucose + H2O (R06513, EC 4.2.1.46). Catalysed by dTDP-glucose 4,6-dehydratase: rffG (NCTC12858_00912).
3. dTDP-4-oxo-6-deoxy-D-glucose <=> dTDP-4-dehydro-beta-L-rhamnose (R06514, EC 5.1.3.13). Catalysed by dTDP-4-dehydrorhamnose 3,5-epimerase: rfbC (NCTC12858_00911).
4. dTDP-4-dehydro-beta-L-rhamnose => dTDP-L-rhamnose. dTDP-L-rhamnose + NADP+ <=> dTDP-4-dehydro-beta-L-rhamnose + NADPH + H+ (R02777, EC 1.1.1.133). Catalysed by dTDP-4-dehydrorhamnose reductase: rmlD (NCTC12858_00216).

## Compounds on the reference map, across all species
D-Glucose 1-phosphate; dTDP-4-dehydro-beta-L-rhamnose; dTDP-glucose; dTDP-6-deoxy-beta-L-talose; dTDP-L-rhamnose; dTDP-4-amino-4,6-dideoxy-D-glucose; dTDP-D-glucuronate; dTDP-3,4-dioxo-2,6-dideoxy-D-glucose; dTDP-D-fucose; dTDP-4-dimethylamino-4,6-dideoxy-5-C-methyl-D-allose; dTDP-4-oxo-5-C-methyl-L-rhamnose; dTDP-4-amino-4,6-dideoxy-5-C-methyl-D-allose; dTDP-4-oxo-6-deoxy-D-glucose; dTDP-3-oxo-6-deoxy-D-glucose; dTDP-3-oxo-4,6-dideoxy-D-glucose; dTDP-3-amino-3,4,6-trideoxy-D-glucose; dTDP-D-desosamine; dTDP-6-deoxy-D-allose; dTDP-3-methyl-4-oxo-2,6-dideoxy-L-allose; dTDP-L-mycarose; Maltol; dTDP-L-megosamine; dTDP-L-olivose; dTDP-L-oleandrose; dTDP-4-oxo-2,6-dideoxy-D-glucose; dTDP-3-amino-3,6-dideoxy-D-glucose; dTDP-4-oxo-6-deoxy-D-allose; dTDP-4-oxo-2,6-dideoxy-L-mannose; dTDP-4-oxo-2,6-dideoxy-D-allose; dTDP-D-mycaminose; dTDP-3-amino-2,3,6-trideoxy-4-keto-D-glucose; dTDP-5-dimethyl-L-lyxose; dTDP-3-oxo-2,6-dideoxy-D-glucose; dTDP-2,6-dideoxy-D-kanosamine; dTDP-D-angolosamine; dTDP-4-oxo-2,3,6-trideoxy-D-glucose; dTDP-4-amino-2,3,4,6-tetradeoxy-D-glucose; dTDP-D-forosamine; dTDP-3-methyl-4-oxo-2,6-dideoxy-D-glucose; dTDP-3-amino-3,6-dideoxy-alpha-D-galactopyranose; dTDP-3-dimethylamino-3,6-dideoxy-alpha-D-galactopyranose; dTDP-3-dehydro-6-deoxy-alpha-D-galactopyranose; dTDP-3-acetamido-3,6-dideoxy-alpha-D-galactopyranose; dTDP-alpha-D-fucofuranose; dTDP-3-O-methyl-4-oxo-2,6-dideoxy-L-mannose; dTDP-3-N,N-dimethylamino-2,3,6-trideoxy-4-keto-D-glucose; dTDP-3-N,N-dimethylamino-4-oxo-2,3,6-trideoxy-L-allose; dTDP-4-hydroxyamino-4,6-dideoxy-alpha-D-glucose; dTDP-4-deoxy-4-thio-alpha-D-digitoxose; dTDP-3-O-methyl-beta-L-rhamnose; dTDP-4-oxo-alpha-D-xylose; dTDP-4-oxo-2-deoxy-alpha-D-pentos-2-ene; dTDP-4-oxo-2-deoxy-beta-L-xylose; dTDP-4-amino-2,4-dideoxy-beta-L-xylose; dTDP-4-methylamino-2,4-dideoxy-beta-L-xylose; dTDP-4-ethylamino-3-O-methyl-2,4-dideoxy-L-threo-pentopyranose; dTDP-3-methyl-4-oxo-alpha-D-ribopyranose; dTDP-madurosamine

## Modules complete in this genome
* dTDP-L-Rha biosynthesis, Glc-1P => dTDP-L-Rha (M00793)

## Related pathways
* Amino sugar and nucleotide sugar metabolism; Streptomycin biosynthesis
